Lipid metabolism > lipid degradation > sphingolipid degradation > ceramidase activities > neutral ceramidase (NCER)
Malus domestica, MapMan bin assignment (PLAZA 5.0)

Identifier: 5.7.5.2.1
Parent bin: Lipid metabolism > lipid degradation > sphingolipid degradation > ceramidase activities

Genes assigned to this bin (3):
- MD03G1079000
- MD08G1004600
- MD12G1158800
